Ligand: LRPAP1
Organism: Callithrix jacchus

Receptors in cell-cell communication lists:
IFNAR1: listed by ConnectomeDB2025; inferred from the human pair; PMID 37743411
LDLR: listed by ConnectomeDB2025; inferred from the human pair; PMID 7822276
LRP1: listed by ConnectomeDB2025; inferred from the human pair; PMID 1374383, 1718973
LRP2: listed by ConnectomeDB2025; inferred from the human pair; PMID 7512726